L-kynurenine degradation in Limimaricola hongkongensis DSM 17492

Class: Amino-acid degradation. Proteins placed by automatic annotation (unreviewed entries).

Sub-pathway: L-alanine and anthranilate from L-kynurenine
Step 1 of 1: kynureninase (EC 3.7.1.3). Genes: Lokhon_02910 (A0A017H9S2)
  3-hydroxy-L-kynurenine + H2O = 3-hydroxyanthranilate + L-alanine + H(+) [RHEA:25143]
  L-kynurenine + H2O = anthranilate + L-alanine + H(+) [RHEA:16813]
